Target: Eif3c
Organism: Rattus norvegicus (translated from human by orthology)
Evidence: text mining, prediction, high-throughput screens or automatic expansion of pathway diagrams; not curated as such by hand
Identifier: B5DFC8
Protein name: Eukaryotic translation initiation factor 3 subunit C

Text-mined or predicted regulation:
- Cdk2 acts on Eif3c [NetworKIN; PMID 17570479]
- Csnk2a2 acts on Eif3c [NetworKIN; PMID 17570479]
- Prkdc acts on Eif3c [NetworKIN; PMID 17570479]
- Transcription factors without a cited paper, each regulates transcription of Eif3c: A0A8I5ZMQ8 [HOCOMOCO, JASPAR, PAZAR, DoRothEA confidence C]; Foxa1, Gata3, Tfap2c [PAZAR, DoRothEA confidence D]
- Phosphorylation at Ser39 by Csnk2a2 [KEA; PMID 17570479]
- Phosphorylation at Ser166 by Csnk2a2 [KEA; PMID 17570479]